Pathway: Porphyrin metabolism - Nitrosomonas communis
KEGG pathway nco00860
Organism: Nitrosomonas communis (Prokaryotes > Bacteria > Betaproteobacteria > Nitrosomonas)
Derived from the reference map by orthology, which does not show that the pathway is active here.
Class: Metabolism > Metabolism of cofactors and vitamins

Heme biosynthesis, plants and bacteria, glutamate => heme (module M00121, complete in this genome):
(1) L-Glutamate => L-Glutamyl-tRNA(Glu). tRNA(Glu) + L-Glutamate + ATP <=> L-Glutamyl-tRNA(Glu) + Diphosphate + AMP (R05578, EC 6.1.1.17). Catalysed by glutamyl-tRNA synthetase: AAW31_05730.
(2) L-Glutamyl-tRNA(Glu) => (S)-4-Amino-5-oxopentanoate. L-Glutamyl-tRNA(Glu) + NADPH + H+ <=> (S)-4-Amino-5-oxopentanoate + tRNA(Glu) + NADP+ (R04109, EC 1.2.1.70). Catalysed by glutamyl-tRNA reductase: AAW31_06110.
(3) (S)-4-Amino-5-oxopentanoate => 5-Aminolevulinate. 5-Aminolevulinate <=> (S)-4-Amino-5-oxopentanoate (R02272, EC 5.4.3.8). Catalysed by glutamate-1-semialdehyde 2,1-aminomutase: AAW31_11950.
(4) 5-Aminolevulinate => Porphobilinogen. 2 5-Aminolevulinate <=> Porphobilinogen + 2 H2O (R00036, EC 4.2.1.24). Catalysed by porphobilinogen synthase: AAW31_05700.
(5) Porphobilinogen => Hydroxymethylbilane. 4 Porphobilinogen + H2O <=> Hydroxymethylbilane + 4 Ammonia (R00084, EC 2.5.1.61). Catalysed by hydroxymethylbilane synthase: AAW31_09185.
(6) Hydroxymethylbilane => Uroporphyrinogen III. Hydroxymethylbilane <=> Uroporphyrinogen III + H2O (R03165, EC 4.2.1.75). Catalysed by uroporphyrinogen-III synthase: AAW31_09180.
(7) Uroporphyrinogen III => Coproporphyrinogen III. Uroporphyrinogen III <=> Coproporphyrinogen III + 4 CO2 (R03197, EC 4.1.1.37). Catalysed by uroporphyrinogen decarboxylase: AAW31_13400.
(8) Coproporphyrinogen III => Protoporphyrinogen IX. Coproporphyrinogen III + Oxygen <=> Protoporphyrinogen IX + 2 CO2 + 2 H2O (R03220, EC 1.3.3.3). Catalysed by coproporphyrinogen III oxidase: AAW31_13470.
(9) Protoporphyrinogen IX => Protoporphyrin. Protoporphyrinogen IX + 3 Acceptor <=> Protoporphyrin + 3 Reduced acceptor (R12605, EC 1.3.99.-). Catalysed by protoporphyrinogen IX oxidase: AAW31_13885, AAW31_14680.
(10) Protoporphyrin => Heme. Protoporphyrin + Fe2+ <=> Heme + 2 H+ (R00310, EC 4.98.1.1). Catalysed by protoporphyrin/coproporphyrin ferrochelatase: AAW31_02425.

Cobalamin biosynthesis, cobyrinate a,c-diamide => cobalamin (module M00122, complete in this genome):
(1) Cob(II)yrinate a,c diamide => Adenosyl cobyrinate a,c diamide. 2 ATP + 2 Cob(II)yrinate a,c diamide + [Reduced NADPH---hemoprotein reductase] <=> 2 Triphosphate + 2 Adenosyl cobyrinate a,c diamide + [Oxidized NADPH---hemoprotein reductase] (R12184, EC 2.5.1.17). Catalysed by cob(I)alamin adenosyltransferase: AAW31_04105.
(2) Adenosyl cobyrinate a,c diamide => Adenosyl cobyrinate hexaamide. Adenosyl cobyrinate a,c diamide + 4 L-Glutamine + 4 ATP + 4 H2O <=> Adenosyl cobyrinate hexaamide + 4 L-Glutamate + 4 Orthophosphate + 4 ADP (R05225, EC 6.3.5.10). Catalysed by adenosylcobyric acid synthase: AAW31_04080.
(3) Adenosyl cobyrinate hexaamide => Adenosyl cobinamide. ATP + Adenosyl cobyrinate hexaamide + (R)-1-Aminopropan-2-ol <=> ADP + Orthophosphate + Adenosyl cobinamide (R07302, EC 6.3.1.10). Catalysed by cobalamin biosynthesis protein CobC: AAW31_04085; adenosylcobinamide-phosphate synthase: AAW31_04090.
(4) Adenosyl cobinamide => Adenosyl cobinamide phosphate. Adenosyl cobinamide + ATP <=> Adenosyl cobinamide phosphate + ADP (R05221, EC 2.7.1.156). Catalysed by adenosylcobinamide kinase / adenosylcobinamide-phosphate guanylyltransferase: AAW31_04075. Alternatively: Adenosyl cobinamide + GTP <=> Adenosyl cobinamide phosphate + GDP (R06558, EC 2.7.1.156). Catalysed by adenosylcobinamide kinase / adenosylcobinamide-phosphate guanylyltransferase: AAW31_04075.
* Alternative to steps 3-4: Adenosyl cobyrinate hexaamide => Adenosyl cobinamide phosphate. Adenosyl cobyrinate hexaamide + D-1-Aminopropan-2-ol O-phosphate + ATP <=> Adenosyl cobinamide phosphate + ADP + Orthophosphate (R06529, EC 6.3.1.10). Catalysed by cobalamin biosynthesis protein CobC: AAW31_04085; adenosylcobinamide-phosphate synthase: AAW31_04090.
(5) Adenosyl cobinamide phosphate => Adenosine-GDP-cobinamide. Adenosyl cobinamide phosphate + GTP <=> Adenosine-GDP-cobinamide + Diphosphate (R05222, EC 2.7.7.62). Catalysed by adenosylcobinamide kinase / adenosylcobinamide-phosphate guanylyltransferase: AAW31_04075.
(6) New starting compound: Dimethylbenzimidazole => N1-(5-Phospho-alpha-D-ribosyl)-5,6-dimethylbenzimidazole. Nicotinate D-ribonucleotide + Dimethylbenzimidazole <=> Nicotinate + N1-(5-Phospho-alpha-D-ribosyl)-5,6-dimethylbenzimidazole + H+ (R04148, EC 2.4.2.21). Catalysed by nicotinate-nucleotide--dimethylbenzimidazole phosphoribosyltransferase: AAW31_04070.
(7) N1-(5-Phospho-alpha-D-ribosyl)-5,6-dimethylbenzimidazole => alpha-Ribazole. N1-(5-Phospho-alpha-D-ribosyl)-5,6-dimethylbenzimidazole + H2O <=> alpha-Ribazole + Orthophosphate (R04594, EC 3.1.3.73). Catalysed by alpha-ribazole phosphatase: AAW31_02955, AAW31_04065.
(8) Adenosine-GDP-cobinamide + alpha-Ribazole => Cobamide coenzyme. Cobamide coenzyme + GMP <=> Adenosine-GDP-cobinamide + alpha-Ribazole (R05223, EC 2.7.8.26). Catalysed by adenosylcobinamide-GDP ribazoletransferase: AAW31_04060.

Siroheme biosynthesis, glutamyl-tRNA => siroheme (module M00846, complete in this genome):
(1) L-Glutamyl-tRNA(Glu) => (S)-4-Amino-5-oxopentanoate. Reaction R04109 (AAW31_06110), as in step 2 of module M00121.
(2) (S)-4-Amino-5-oxopentanoate => 5-Aminolevulinate. Reaction R02272 (AAW31_11950), as in step 3 of module M00121.
(3) 5-Aminolevulinate => Porphobilinogen. Reaction R00036 (AAW31_05700), as in step 4 of module M00121.
(4) Porphobilinogen => Hydroxymethylbilane. Reaction R00084 (AAW31_09185), as in step 5 of module M00121.
(5) Hydroxymethylbilane => Uroporphyrinogen III. Reaction R03165 (AAW31_09180), as in step 6 of module M00121.
(6) Uroporphyrinogen III => Precorrin 2. 2 S-Adenosyl-L-methionine + Uroporphyrinogen III <=> 2 S-Adenosyl-L-homocysteine + Precorrin 2 (R03194, EC 2.1.1.107). Catalysed by uroporphyrin-III C-methyltransferase / precorrin-2 dehydrogenase / sirohydrochlorin ferrochelatase: AAW31_05755; uroporphyrin-III C-methyltransferase: AAW31_09175.
(7) Precorrin 2 => Sirohydrochlorin. Precorrin 2 + NAD+ <=> Sirohydrochlorin + NADH + H+ (R03947, EC 1.3.1.76). Catalysed by uroporphyrin-III C-methyltransferase / precorrin-2 dehydrogenase / sirohydrochlorin ferrochelatase: AAW31_05755.
(8) Sirohydrochlorin => Siroheme. Siroheme + 2 H+ <=> Fe2+ + Sirohydrochlorin (R02864, EC 4.99.1.4). Catalysed by uroporphyrin-III C-methyltransferase / precorrin-2 dehydrogenase / sirohydrochlorin ferrochelatase: AAW31_05755.

Further reactions:
* Cobyrinate => Cob(II)yrinate a,c diamide. Cobyrinate + 2 L-Glutamine + 2 ATP + 2 H2O <=> Cob(II)yrinate a,c diamide + 2 L-Glutamate + 2 ADP + 2 Orthophosphate (R05815, EC 6.3.5.11). Catalysed by cobyrinic acid a,c-diamide synthase: AAW31_04100.
* Hydrogenobyrinate => Hydrogenobyrinate a,c diamide. Hydrogenobyrinate + 2 L-Glutamine + 2 ATP + 2 H2O <=> Hydrogenobyrinate a,c diamide + 2 Orthophosphate + 2 L-Glutamate + 2 ADP (R05224, EC 6.3.5.9). Catalysed by cobyrinic acid a,c-diamide synthase: AAW31_04100.
* Coproporphyrin III => Fe-coproporphyrin III. Fe-coproporphyrin III + 2 H+ <=> Coproporphyrin III + Fe2+ (R11329, EC 4.99.1.9). Catalysed by protoporphyrin/coproporphyrin ferrochelatase: AAW31_02425.
* Cob(I)yrinate a,c diamide => Adenosyl cobyrinate a,c diamide. Cob(I)yrinate a,c diamide + ATP <=> Adenosyl cobyrinate a,c diamide + Triphosphate (R05220, EC 2.5.1.17). Catalysed by cob(I)alamin adenosyltransferase: AAW31_04105.
* Uroporphyrinogen I => Coproporphyrinogen I. Uroporphyrinogen I <=> Coproporphyrinogen I + 4 CO2 (R04972, EC 4.1.1.37). Catalysed by uroporphyrinogen decarboxylase: AAW31_13400.
* Fe2+ => Fe3+. Oxygen + 4 Fe2+ + 4 H+ <=> 4 Fe3+ + 2 H2O (R00078, EC 1.16.3.1). Catalysed by bacterioferritin: AAW31_01840, AAW31_09960, AAW31_09965.
* Heme => Heme O. Heme + H2O + trans,trans-Farnesyl diphosphate <=> Heme O + Diphosphate (R07411, EC 2.5.1.141). Catalysed by heme o synthase: AAW31_17650.
* Heme O => Heme A. Heme O + H2O + 2 Acceptor <=> Heme A + 2 Reduced acceptor (R07412, EC 1.17.99.9). Catalysed by heme a synthase: AAW31_12225.
* Heme => Biliverdin-IX-delta + Fe2+. Heme + 3 Reduced acceptor + 3 Oxygen <=> Biliverdin-IX-delta + CO + Fe2+ + 3 Acceptor + 3 H2O (R11816, EC 1.14.99.58). Catalysed by heme oxygenase (biliverdin-IX-beta and delta-forming): AAW31_10290.
* Heme => Biliverdin-IX-beta + Fe2+. Heme + 3 Reduced acceptor + 3 Oxygen <=> Biliverdin-IX-beta + CO + Fe2+ + 3 Acceptor + 3 H2O (R11817, EC 1.14.99.58). Catalysed by heme oxygenase (biliverdin-IX-beta and delta-forming): AAW31_10290.
* Cob(I)alamin => Cobamide coenzyme. ATP + Cob(I)alamin <=> Triphosphate + Cobamide coenzyme (R01492, EC 2.5.1.17). Catalysed by cob(I)alamin adenosyltransferase: AAW31_04105.
* Cobinamide => Adenosyl cobinamide. ATP + Cobinamide <=> Triphosphate + Adenosyl cobinamide (R07268, EC 2.5.1.17). Catalysed by cob(I)alamin adenosyltransferase: AAW31_04105.

Modules complete in this genome:
* Heme biosynthesis, plants and bacteria, glutamate => heme (M00121)
* Cobalamin biosynthesis, cobyrinate a,c-diamide => cobalamin (M00122)
* Siroheme biosynthesis, glutamyl-tRNA => siroheme (M00846)
